L-methionine biosynthesis via de novo pathway in Cordyceps militaris CM01

Class: Amino-acid biosynthesis. Proteins placed by automatic annotation (unreviewed entries).

Sub-pathway: L-homoserine from L-aspartate
Step 2 of 3: aspartate-semialdehyde dehydrogenase (EC 1.2.1.11). Genes: CCM_03310 (G3JA18)
  L-aspartate 4-semialdehyde + phosphate + NADP(+) = 4-phospho-L-aspartate + NADPH + H(+) [RHEA:24284]
Step 3 of 3: homoserine dehydrogenase (EC 1.1.1.3). Genes: CCM_00332 (G3J3E8)
  L-homoserine + NADP(+) = L-aspartate 4-semialdehyde + NADPH + H(+) [RHEA:15761]

Not placed at a step:
Other members. Genes: CCM_08535 (G3JRE1)
